IMP biosynthesis via de novo pathway in Bambusicola thoracicus

Class: Purine metabolism. Proteins placed by automatic annotation (unreviewed entries).

Sub-pathway: 5-amino-1-(5-phospho-D-ribosyl)imidazole from N(2)-formyl-N(1)-(5-phospho-D-ribosyl)glycinamide
Step 2 of 2: phosphoribosylformylglycinamidine cyclo-ligase (EC 6.3.3.1); phosphoribosylamine--glycine ligase (EC 6.3.4.13); phosphoribosylglycinamide formyltransferase 1 (EC 2.1.2.2). Genes: CIB84_001916 (A0A2P4TD91)
  2-formamido-N(1)-(5-O-phospho-beta-D-ribosyl)acetamidine + ATP = 5-amino-1-(5-phospho-beta-D-ribosyl)imidazole + ADP + phosphate + H(+) [RHEA:23032]
  5-phospho-beta-D-ribosylamine + glycine + ATP = N(1)-(5-phospho-beta-D-ribosyl)glycinamide + ADP + phosphate + H(+) [RHEA:17453]
  N(1)-(5-phospho-beta-D-ribosyl)glycinamide + (6R)-10-formyltetrahydrofolate = N(2)-formyl-N(1)-(5-phospho-beta-D-ribosyl)glycinamide + (6S)-5,6,7,8-tetrahydrofolate + H(+) [RHEA:15053]

Sub-pathway: 5-amino-1-(5-phospho-D-ribosyl)imidazole-4-carboxamide from 5-amino-1-(5-phospho-D-ribosyl)imidazole-4-carboxylate
Step 2 of 2: adenylosuccinate lyase (EC 4.3.2.2). Genes: CIB84_002638 (A0A2P4TB67)
  N(6)-(1,2-dicarboxyethyl)-AMP = fumarate + AMP [RHEA:16853]
  (2S)-2-[5-amino-1-(5-phospho-beta-D-ribosyl)imidazole-4-carboxamido]succinate = 5-amino-1-(5-phospho-beta-D-ribosyl)imidazole-4-carboxamide + fumarate [RHEA:23920]

Not placed at a step:
Other members. Genes: CIB84_005260 (A0A2P4T3P7)
